Isopentenyl diphosphate biosynthesis via mevalonate pathway in Thielaviopsis punctulata

Class: Isoprenoid biosynthesis. Proteins placed by automatic annotation (unreviewed entries).

Sub-pathway: isopentenyl diphosphate from (R)-mevalonate
Step 1 of 3: mevalonate kinase (EC 2.7.1.36). Genes: TD95_003249 (A0A0F4ZDB1)
  (R)-mevalonate + ATP = (R)-5-phosphomevalonate + ADP + H(+) [RHEA:17065]
Step 2 of 3: phosphomevalonate kinase (EC 2.7.4.2). Genes: TD95_003131 (A0A0F4Z8B0)
  (R)-5-phosphomevalonate + ATP = (R)-5-diphosphomevalonate + ADP [RHEA:16341]
Step 3 of 3: diphosphomevalonate decarboxylase (EC 4.1.1.33). Genes: TD95_001362 (A0A0F4ZGF6)
  (R)-5-diphosphomevalonate + ATP = isopentenyl diphosphate + ADP + CO2 + phosphate [RHEA:23732]
